# Steroid biosynthesis - Tarenaya hassleriana (spider flower)
KEGG pathway thj00100
Organism: Tarenaya hassleriana (spider flower) (Eukaryotes > Plants > Eudicots > Caper family)
Genes are placed on KEGG's reference pathway by orthology. The organism may not use every step.
Class: Metabolism > Lipid metabolism

[Phytosterol biosynthesis, squalene 2,3-epoxide => campesterol/sitosterol (module M00917, complete in this genome)]
1) (S)-2,3-Epoxysqualene <=> Cycloartenol (R03200, EC 5.4.99.8). Catalysed by cycloartenol synthase: 104815309.
2) Cycloartenol => 24-Methylidenecycloartanol. Cycloartenol + S-Adenosyl-L-methionine <=> 24-Methylidenecycloartanol + S-Adenosyl-L-homocysteine (R07481, EC 2.1.1.41). Catalysed by sterol 24-C-methyltransferase: 104809850, 104819084, 104819086, 104819087.
3) 24-Methylidenecycloartanol => 3beta-Hydroxy-4beta,14alpha-dimethyl-9beta,19-cyclo-5alpha-ergost-24(24(1))-en-4alpha-carboxylate. 24-Methylidenecycloartanol + 6 Ferrocytochrome b5 + 3 Oxygen + 6 H+ <=> 3beta-Hydroxy-4beta,14alpha-dimethyl-9beta,19-cyclo-5alpha-ergost-24(24(1))-en-4alpha-carboxylate + 6 Ferricytochrome b5 + 4 H2O (R12377, EC 1.14.18.10). Catalysed by plant 4,4-dimethylsterol C-4alpha-methyl-monooxygenase: 104813000, 104813925.
4) 3beta-Hydroxy-4beta,14alpha-dimethyl-9beta,19-cyclo-5alpha-ergost-24(24(1))-en-4alpha-carboxylate => Cycloeucalenone. 3beta-Hydroxy-4beta,14alpha-dimethyl-9beta,19-cyclo-5alpha-ergost-24(24(1))-en-4alpha-carboxylate + NAD+ <=> Cycloeucalenone + NADH + CO2 + H+ (R12371, EC 1.1.1.418). Catalysed by plant 3beta-hydroxysteroid-4alpha-carboxylate 3-dehydrogenase: 104802316, 104803571, 104804450, 104819910, 104819911.
5) Cycloeucalenone => Cycloeucalenol. Reaction R12399. No gene is listed for this step.
6) Cycloeucalenol <=> Obtusifoliol (R03775, EC 5.5.1.9). Catalysed by cycloeucalenol cycloisomerase: 104803145.
7) Obtusifoliol => 4alpha-Methyl-5alpha-ergosta-8,14,24(28)-trien-3beta-ol. Obtusifoliol + 3 [Reduced NADPH---hemoprotein reductase] + 3 Oxygen <=> 4alpha-Methyl-5alpha-ergosta-8,14,24(28)-trien-3beta-ol + Formate + 3 [Oxidized NADPH---hemoprotein reductase] + 4 H2O (R05731, EC 1.14.14.154). Catalysed by sterol 14alpha-demethylase: 104807262.
8) 4alpha-Methyl-5alpha-ergosta-8,14,24(28)-trien-3beta-ol => 4alpha-Methylfecosterol. 4alpha-Methyl-5alpha-ergosta-8,14,24(28)-trien-3beta-ol + NADPH + H+ <=> 4alpha-Methylfecosterol + NADP+ (R07483, EC 1.3.1.70). Catalysed by Delta14-sterol reductase: 104805104.
9) 4alpha-Methylfecosterol <=> 24-Methylenelophenol (R07484, EC 5.3.3.5). Catalysed by cholestenol Delta-isomerase: 104807222.
10) 24-Methylenelophenol => 24-Ethylidenelophenol. S-Adenosyl-L-methionine + 24-Methylenelophenol <=> S-Adenosyl-L-homocysteine + 24-Ethylidenelophenol (R05776, EC 2.1.1.143). Catalysed by 24-methylenesterol C-methyltransferase: 104809656, 104811446, 104813772.
11) 24-Ethylidenelophenol => 4alpha-Carboxy-stigmasta-7,24(24(1))-dien-3beta-ol. 24-Ethylidenelophenol + 6 Ferrocytochrome b5 + 3 Oxygen + 6 H+ <=> 4alpha-Carboxy-stigmasta-7,24(24(1))-dien-3beta-ol + 6 Ferricytochrome b5 + 4 H2O (R12379, EC 1.14.18.11). Catalysed by plant 4alpha-monomethylsterol monooxygenase: 104815774, 104826306.
12) 4alpha-Carboxy-stigmasta-7,24(24(1))-dien-3beta-ol => Avenastenone. 4alpha-Carboxy-stigmasta-7,24(24(1))-dien-3beta-ol + NAD+ <=> Avenastenone + NADH + CO2 + H+ (R12376, EC 1.1.1.418). Catalysed by plant 3beta-hydroxysteroid-4alpha-carboxylate 3-dehydrogenase: 104802316, 104803571, 104804450, 104819910, 104819911.
13) Avenastenone => Delta7-Avenasterol. Reaction R12401. No gene is listed for this step.
14) Delta7-Avenasterol => 5-Dehydroavenasterol. Delta7-Avenasterol + 2 Ferrocytochrome b5 + Oxygen + 2 H+ <=> 5-Dehydroavenasterol + 2 Ferricytochrome b5 + 2 H2O (R07486, EC 1.14.19.20). Catalysed by Delta7-sterol 5-desaturase: 104820939, 104822096, 104827161, 104827162.
15) 5-Dehydroavenasterol <=> Isofucosterol (R07487, EC 1.3.1.21). Catalysed by 7-dehydrocholesterol reductase: 104809047.
16) Isofucosterol => beta-Sitosterol. Isofucosterol + NADPH + H+ <=> beta-Sitosterol + NADP+ (R07488, EC 1.3.1.-). Catalysed by Delta24-sterol reductase: 104804923, 104815230.
17) From the product of step 9: 24-Methylenelophenol => 3beta-Hydroxyergosta-7,24(24(1))-dien-4alpha-carboxylate. 24-Methylenelophenol + 6 Ferrocytochrome b5 + 3 Oxygen + 6 H+ <=> 3beta-Hydroxyergosta-7,24(24(1))-dien-4alpha-carboxylate + 6 Ferricytochrome b5 + 4 H2O (R12378, EC 1.14.18.11). Catalysed by plant 4alpha-monomethylsterol monooxygenase: 104815774, 104826306.
18) 3beta-Hydroxyergosta-7,24(24(1))-dien-4alpha-carboxylate => Episterone. 3beta-Hydroxyergosta-7,24(24(1))-dien-4alpha-carboxylate + NAD+ <=> Episterone + NADH + CO2 + H+ (R12375, EC 1.1.1.418). Catalysed by plant 3beta-hydroxysteroid-4alpha-carboxylate 3-dehydrogenase: 104802316, 104803571, 104804450, 104819910, 104819911.
19) Episterone => Episterol. Reaction R12400. No gene is listed for this step.
20) Episterol => 5-Dehydroepisterol. Episterol + 2 Ferrocytochrome b5 + Oxygen + 2 H+ <=> 5-Dehydroepisterol + 2 Ferricytochrome b5 + 2 H2O (R07491, EC 1.14.19.20). Catalysed by Delta7-sterol 5-desaturase: 104820939, 104822096, 104827161, 104827162.
21) 5-Dehydroepisterol <=> 24-Methylenecholesterol (R07492, EC 1.3.1.21). Catalysed by 7-dehydrocholesterol reductase: 104809047.
22) 24-Methylenecholesterol => Campesterol. 24-Methylenecholesterol + NADPH + H+ <=> Campesterol + NADP+ (R07493, EC 1.3.1.-). Catalysed by Delta24-sterol reductase: 104804923, 104815230.

[Cholesterol biosynthesis, FPP => cholesterol (module M00101, partly present)]
1) trans,trans-Farnesyl diphosphate => Presqualene diphosphate. 2 trans,trans-Farnesyl diphosphate <=> Diphosphate + Presqualene diphosphate (R00702, EC 2.5.1.21). Catalysed by farnesyl-diphosphate farnesyltransferase: 104804345, 104819625.
2) Presqualene diphosphate => Squalene. Presqualene diphosphate + NADPH + H+ <=> Diphosphate + Squalene + NADP+ (R02872, EC 2.5.1.21). Catalysed by farnesyl-diphosphate farnesyltransferase: 104804345, 104819625.
3) Squalene => (S)-2,3-Epoxysqualene. Squalene + Oxygen + [Reduced NADPH---hemoprotein reductase] <=> (S)-2,3-Epoxysqualene + [Oxidized NADPH---hemoprotein reductase] + H2O (R02874, EC 1.14.14.17). Catalysed by squalene monooxygenase: 104798890, 104798908, 104798909, 104801658, 104807642, 104822879, 104823679, 104823760.
4) (S)-2,3-Epoxysqualene <=> Lanosterol (R03199, EC 5.4.99.7). Catalysed by lanosterol synthase: 104799632.
5) Lanosterol => 4,4-Dimethyl-5alpha-cholesta-8,14,24-trien-3beta-ol. Lanosterol + 3 [Reduced NADPH---hemoprotein reductase] + 3 Oxygen <=> 4,4-Dimethyl-5alpha-cholesta-8,14,24-trien-3beta-ol + Formate + 3 [Oxidized NADPH---hemoprotein reductase] + 4 H2O (R05640, EC 1.14.14.154). Catalysed by sterol 14alpha-demethylase: 104807262.
6) 4,4-Dimethyl-5alpha-cholesta-8,14,24-trien-3beta-ol => 14-Demethyllanosterol. 14-Demethyllanosterol + NADP+ <=> 4,4-Dimethyl-5alpha-cholesta-8,14,24-trien-3beta-ol + NADPH + H+ (R05639, EC 1.3.1.70). Catalysed by Delta14-sterol reductase: 104805104.
7) 14-Demethyllanosterol => 4alpha-Methylzymosterol-4-carboxylate. Reaction R07509. No gene is listed for this step.
8) 4alpha-Methylzymosterol-4-carboxylate => 3-Keto-4-methylzymosterol. Reaction R07494. No gene is listed for this step.
9) 3-Keto-4-methylzymosterol => 4alpha-Methylzymosterol. Reaction R07495. No gene is listed for this step.
10) 4alpha-Methylzymosterol => 4alpha-Carboxy-5alpha-cholesta-8,24-dien-3beta-ol. Reaction R12403. No gene is listed for this step.
11) 4alpha-Carboxy-5alpha-cholesta-8,24-dien-3beta-ol => Zymosterone. Reaction R12404. No gene is listed for this step.
12) Zymosterone => Zymosterol. Reaction R12405. No gene is listed for this step.
13) Zymosterol <=> 5alpha-Cholest-8-en-3beta-ol. Zymosterol + NADPH + H+ <=> 5alpha-Cholest-8-en-3beta-ol + NADP+ (R07498, EC 1.3.1.72). Catalysed by Delta24-sterol reductase: 104804923, 104815230.
14) 5alpha-Cholest-8-en-3beta-ol => Lathosterol. Lathosterol <=> 5alpha-Cholest-8-en-3beta-ol (R03353, EC 5.3.3.5). Catalysed by cholestenol Delta-isomerase: 104807222.
15) Lathosterol => 7-Dehydrocholesterol. Lathosterol + 2 Ferrocytochrome b5 + Oxygen + 2 H+ <=> 7-Dehydrocholesterol + 2 Ferricytochrome b5 + 2 H2O (R07215, EC 1.14.19.20). Catalysed by Delta7-sterol 5-desaturase: 104820939, 104822096, 104827161, 104827162.
16) 7-Dehydrocholesterol => Cholesterol. Cholesterol + NAD+ <=> 7-Dehydrocholesterol + NADH + H+ (R01451, EC 1.3.1.21). Catalysed by 7-dehydrocholesterol reductase: 104809047. Alternatively: Cholesterol + NADP+ <=> 7-Dehydrocholesterol + NADPH + H+ (R01456, EC 1.3.1.21). Catalysed by 7-dehydrocholesterol reductase: 104809047.

[Further reactions]
Zymosterol => Fecosterol. S-Adenosyl-L-methionine + Zymosterol <=> S-Adenosyl-L-homocysteine + Fecosterol (R04427, EC 2.1.1.41). Catalysed by sterol 24-C-methyltransferase: 104809850, 104819084, 104819086, 104819087.
beta-Sitosterol => Stigmasterol. beta-Sitosterol + NADPH + H+ + Oxygen <=> Stigmasterol + NADP+ + 2 H2O (R07489, EC 1.14.19.41). Catalysed by sterol 22-desaturase: 104814293.
Episterol => 5,7,24(28)-Ergostatrienol. Episterol + 2 Ferrocytochrome b5 + Oxygen + 2 H+ <=> 5,7,24(28)-Ergostatrienol + 2 Ferricytochrome b5 + 2 H2O (R07505). Catalysed by Delta7-sterol 5-desaturase: 104820939, 104822096, 104827161, 104827162.
24-Methylenecholesterol => 24-epi-Campesterol. 24-Methylenecholesterol + NADPH + H+ <=> 24-epi-Campesterol + NADP+ (R11096, EC 1.3.1.-). Catalysed by Delta24-sterol reductase: 104804923, 104815230.
24-epi-Campesterol => Brassicasterol. 24-epi-Campesterol + NADPH + H+ + Oxygen <=> Brassicasterol + NADP+ + 2 H2O (R11097, EC 1.14.19.41). Catalysed by sterol 22-desaturase: 104814293.
Lanosterol <=> 24,25-Dihydrolanosterol. Lanosterol + NADPH + H+ <=> 24,25-Dihydrolanosterol + NADP+ (R03689, EC 1.3.1.72). Catalysed by Delta24-sterol reductase: 104804923, 104815230.
Lanosterol => 4,4-Dimethyl-5alpha-cholesta-8,14,24-trien-3beta-ol. Lanosterol + 6 Reduced ferredoxin + 6 H+ + 3 Oxygen <=> 4,4-Dimethyl-5alpha-cholesta-8,14,24-trien-3beta-ol + Formate + 6 Oxidized ferredoxin + 4 H2O (R12323, EC 1.14.15.36). Catalysed by sterol 14alpha-demethylase: 104807262.
14-Demethyllanosterol <=> 4,4-Dimethyl-5alpha-cholesta-8-en-3beta-ol. 14-Demethyllanosterol + NADPH + H+ <=> 4,4-Dimethyl-5alpha-cholesta-8-en-3beta-ol + NADP+ (R07499, EC 1.3.1.72). Catalysed by Delta24-sterol reductase: 104804923, 104815230.
Zymosterol <=> 5alpha-Cholesta-7,24-dien-3beta-ol (R04804, EC 5.3.3.5). Catalysed by cholestenol Delta-isomerase: 104807222.
7-Dehydrodesmosterol <=> 7-Dehydrocholesterol. 7-Dehydrodesmosterol + NADPH + H+ <=> 7-Dehydrocholesterol + NADP+ (R07507, EC 1.3.1.72). Catalysed by Delta24-sterol reductase: 104804923, 104815230.
Lathosterol <=> 5alpha-Cholesta-7,24-dien-3beta-ol. Lathosterol + NADP+ <=> 5alpha-Cholesta-7,24-dien-3beta-ol + NADPH + H+ (R05703, EC 1.3.1.72). Catalysed by Delta24-sterol reductase: 104804923, 104815230.
Cholesterol <=> Desmosterol. Cholesterol + NADP+ <=> Desmosterol + H+ + NADPH (R01457, EC 1.3.1.72). Catalysed by Delta24-sterol reductase: 104804923, 104815230.
Cholesterol ester => Cholesterol. Cholesterol ester + H2O <=> Cholesterol + Fatty acid (R01462, EC 3.1.1.13). Catalysed by lysosomal acid lipase/cholesteryl ester hydrolase: 104807237; TAG lipase / steryl ester hydrolase / phospholipase A2 / LPA acyltransferase: 104803282, 104823215.

[Compounds on the reference map, across all species]
Cholesterol; trans,trans-Farnesyl diphosphate; Squalene; (S)-2,3-Epoxysqualene; 7-Dehydrocholesterol; Lathosterol; Calcidiol; Calcitriol; Ergosterol; Lanosterol; beta-Sitosterol; Campesterol; Desmosterol; Cycloartenol; Obtusifoliol; Cycloeucalenol; Cholesterol ester; Presqualene diphosphate; 5alpha-Cholest-8-en-3beta-ol; Fecosterol; 4alpha-Methylzymosterol; 7-Dehydrodesmosterol; 14-Demethyllanosterol; 24,25-Dihydrolanosterol; Zymosterol; 5alpha-Cholesta-7,24-dien-3beta-ol; Ergosta-5,7,22,24(28)-tetraen-3beta-ol; Vitamin D2; Stigmasterol; Vitamin D3; Secalciferol; Brassicasterol; Isofucosterol; 24-Methylidenecycloartanol; 4,4-Dimethyl-5alpha-cholesta-8,14,24-trien-3beta-ol; 4alpha-Methyl-5alpha-ergosta-8,14,24(28)-trien-3beta-ol; 24-Methylenelophenol; 24-Ethylidenelophenol; 4alpha-Methylfecosterol; Episterol; 5-Dehydroepisterol; 24-Methylenecholesterol; Delta7-Avenasterol; 5-Dehydroavenasterol; 4alpha-Methylzymosterol-4-carboxylate; 3-Keto-4-methylzymosterol; 4,4-Dimethyl-5alpha-cholesta-8-en-3beta-ol; Calcitetrol; 24-epi-Campesterol; 4alpha-Carboxy-5alpha-cholesta-8,24-dien-3beta-ol; 3beta-Hydroxy-4beta,14alpha-dimethyl-9beta,19-cyclo-5alpha-ergost-24(24(1))-en-4alpha-carboxylate; 3beta-Hydroxyergosta-7,24(24(1))-dien-4alpha-carboxylate; 4alpha-Carboxy-stigmasta-7,24(24(1))-dien-3beta-ol; Cycloeucalenone; Episterone; Avenastenone; Zymosterone

[Modules complete in this genome]
Phytosterol biosynthesis, squalene 2,3-epoxide => campesterol/sitosterol (M00917)

[Related pathways]
Terpenoid backbone biosynthesis; Brassinosteroid biosynthesis
